Pathway: ABC transporters - Archangium gephyra
KEGG pathway age02010
Organism: Archangium gephyra (Prokaryotes > Bacteria > Myxococcota > Archangium)
The steps and any description are KEGG's general ones. This genome's genes are matched to them by orthology.
Class: Environmental Information Processing > Membrane transport

## Interactions and regulation (reference wiring, genes placed by orthology)
- Key: -> activation, -| inhibition, => induced expression, =| repressed expression, --- binding, -+- dissociation, ..> indirect effect, -/- lost interaction, ... state change.
- Sulfate/Thiosulfate is linked to the complex of AA314_09265 [cysA] + AA314_09264 [cysW] + AA314_09263 [cysU] (relation type not given)
- Orthophosphate is linked to the complex of AA314_04086 [pstB] + AA314_04087 [pstA] + AA314_04088 [pstC] + AA314_02840 [pstS]/AA314_04089 [pstS]/AA314_07389 [pstS] (relation type not given)
- Lipopolysaccharide is linked to the complex of AA314_04344 [wzt] + AA314_04343 [wzm] (relation type not given)
- Alkanesulfonate is linked to the complex of AA314_01246 [ssuB] + AA314_01245 [ssuC] + AA314_01244 [ssuA] (relation type not given)
- Sodium cation is linked to the complex of AA314_01942 [natA]/AA314_09558 [natA] + AA314_01941 [natB]/AA314_09557 [natB] (relation type not given)
- Molybdate is linked to the complex of AA314_05769 [modC] + AA314_05770 [modB] + AA314_05771 [modA]/AA314_06492 [modA] (relation type not given)
- Lipoprotein is linked to the complex of AA314_04207 [lolD] + AA314_04206 [lolC_E_F] (relation type not given)
- Lipopolysaccharide is linked to the complex of AA314_02154 [lptB] + AA314_06769 [lptG] + AA314_06770 [lptF] (relation type not given)
- Heme is linked to the complex of AA314_04649 [ccmA] + AA314_04648 [ccmB] + AA314_04647 [ccmC] (relation type not given)
- Maltose/Maltodextrin is linked to AA314_07769 [malK]/AA314_09418 [msmX]/AA314_10055 [msmX] (relation type not given)
- Betaine/Choline/L-Proline is linked to the complex of AA314_01534 [opuA] + AA314_01535 [opuC] (relation type not given)
- Galactose oligosaccharide/Cyclomaltodextrin/Maltodextrin is linked to the complex of AA314_07769 [malK]/AA314_09418 [msmX]/AA314_10055 [msmX] + AA314_09415 [ganQ] + AA314_09416 [ganP] + AA314_09417 [cycB] (relation type not given)
- L-Valine/L-Leucine/L-Isoleucine is linked to the complex of AA314_09384 [livF] + AA314_09385 [livG] + AA314_09386 [livM] + AA314_09387 [livH] + AA314_02388 [livK] group (AA314_02388 [livK], AA314_02535 [livK], AA314_02764 [livK], AA314_03955 [livK], AA314_09388 [livK]) (relation type not given)
- Melibiose/Raffinose/Isomaltotriose is linked to AA314_09418 [msmX]/AA314_10055 [msmX] (relation type not given)
- Mannitol/D-Sorbitol is linked to AA314_07769 [malK]/AA314_09418 [msmX]/AA314_10055 [msmX] (relation type not given)
- Sucrose/Maltose/alpha,alpha-Trehalose is linked to AA314_09418 [msmX]/AA314_10055 [msmX] (relation type not given)
- Oligopeptide is linked to the complex of AA314_03368 [oppC] + AA314_03367 [oppB] + AA314_03366 [oppA] (relation type not given)
- alpha,alpha-Trehalose/Maltose is linked to the complex of AA314_07769 [malK] + AA314_10069 [thuG] + AA314_10070 [thuF] + AA314_10071 [thuE] (relation type not given)
- Cellobiose is linked to AA314_09418 [msmX]/AA314_10055 [msmX] (relation type not given)
- alpha-1,5-L-Arabinobiose/alpha-1,5-L-Arabinotriose/alpha-1,5-L-Arabinotetraose is linked to AA314_09418 [msmX]/AA314_10055 [msmX] (relation type not given)
- Chitobiose is linked to AA314_09418 [msmX]/AA314_10055 [msmX] (relation type not given)
- Phospholipid is linked to the complex of AA314_00935 [mlaF] group (AA314_00935 [mlaF], AA314_05330 [mlaF], AA314_05749 [mlaF], AA314_05762 [mlaF]) + AA314_00934 [mlaE] group (AA314_00934 [mlaE], AA314_05329 [mlaE], AA314_05750 [mlaE], AA314_05760 [mlaE]) + AA314_05359 [mlaC]/AA314_09210 [mlaC] + AA314_00936 [mlaD] (relation type not given)
- D-Glucose/D-Mannose is linked to AA314_09418 [msmX]/AA314_10055 [msmX] (relation type not given)
- Adenosine/Inosine/Uridine is linked to the complex of AA314_07712 [bmpA]/AA314_09171 [bmpA] + AA314_08181 [nupC] + AA314_08179 [nupA] + AA314_08180 [nupB] (relation type not given)
- D-Xylose is linked to the complex of AA314_07038 [xylG] + AA314_07039 [xylH] + AA314_07037 [xylF] (relation type not given)
- Biotin is linked to the complex of AA314_10024 [bioN] + AA314_10025 [bioM] + AA314_03979 [bioY]/AA314_10023 [bioY] (relation type not given)
- Biotin is linked to AA314_03979 [bioY]/AA314_10023 [bioY] (relation type not given)
- Glycerol is linked to the complex of AA314_02062 [glpS] + AA314_02059 [glpQ] + AA314_02060 [glpP] + AA314_02057 [glpV] + AA314_02061 [glpT] (relation type not given)

## Genes
- AA314_09262: Sulfate and thiosulfate binding protein CysP [K23163]
- AA314_09263: Sulfate transport system permease protein CysT [K02046]
- AA314_09264: Sulfate transport system permease protein CysW [K02047]
- AA314_09265: Sulfate and thiosulfate import ATP-binding protein CysA [K02045; EC 7.3.2.3]
- AA314_01244: ABC-type sulfate transporter, periplasmic binding protein [K15553]
- AA314_01245: ABC-type sulfate transporter, permease protein [K15554]
- AA314_01246: ABC-type sulfate transporter, ATPase component [K15555; EC 7.6.2.14]
- AA314_05771: Molybdenum ABC transporter, periplasmic molybdenum-binding protein ModA [K02020]
- AA314_06492: Molybdenum ABC transporter, periplasmic molybdenum-binding protein ModA [K02020]
- AA314_05770: Molybdenum transport system permease protein ModB [K02018]
- AA314_05769: Molybdenum transport ATP-binding protein ModC [K02017; EC 7.3.2.5]
- AA314_01535: L-proline glycine betaine binding ABC transporter protein ProX [K05845]
- AA314_01534: L-proline glycine betaine ABC transport system permease protein [K05847; EC 7.6.2.9]
- AA314_07769: Glycerol-3-phosphate ABC transporter, ATP-binding protein UgpC [K10111; EC 7.5.2.-]
- AA314_09418: Glycerol-3-phosphate ABC transporter, ATP-binding protein UgpC [K10112; EC 7.5.2.-]
- AA314_10055: Maltose/maltodextrin transport ATP-binding protein MalK [K10112; EC 7.5.2.-]
- AA314_09417: Maltose/maltodextrin ABC transporter, substrate binding periplasmic protein MalE [K15770]
- AA314_09416: Maltose/maltodextrin ABC transporter, permease protein MalF [K15771]
- AA314_09415: Maltose/maltodextrin ABC transporter, permease protein MalG [K15772]
- AA314_10071: Maltose/maltodextrin ABC transporter, substrate binding periplasmic protein MalE [K10236]
- AA314_10070: Maltose/maltodextrin ABC transporter, permease protein MalF [K10237]
- AA314_10069: Maltose/maltodextrin ABC transporter, permease protein MalG [K10238]
- AA314_05359: ABC-type transport system involved in resistance to organic solvents, auxiliary component [K07323]
- AA314_09210: ABC-type transport system involved in resistance to organic solvents, auxiliary component [K07323]
- AA314_00936: VpsC protein [K02067]
- AA314_00934: putative ABC transporter permease protein [K02066]
- AA314_05329: ABC amino acid transporter, inner membrane subunit [K02066]
- AA314_05750: ABC transporter permease protein [K02066]
- AA314_05760: Putative ABC transporter, permease component YrbE [K02066]
- AA314_00935: Methionine ABC transporter ATP-binding protein [K02065]
- AA314_05330: Methionine ABC transporter ATP-binding protein [K02065]
- AA314_05749: ABC transporter ATP-binding protein [K02065]
- AA314_05762: Methionine ABC transporter ATP-binding protein [K02065]
- AA314_07712: Putative nucleoside ABC transporter, substrate-binding component [K07335]
- AA314_09171: Nucleoside ABC transporter, periplasmic nucleoside-binding protein [K07335]
- AA314_08180: Putative deoxyribose-specific ABC transporter, permease protein [K23535]
- AA314_08181: Putative deoxyribose-specific ABC transporter, permease protein [K23536]
- AA314_08179: ABC transporter ATP-binding protein [K23537]
- AA314_07037: L-arabinose-binding periplasmic protein precursor AraF [K10543]
- AA314_07039: ribose transport system permease protein RbsC [K10544]
- AA314_07038: ATP binding protein [K10545; EC 7.5.2.10]
- AA314_02057: Glycerol-3-phosphate ABC transporter, permease protein UgpA [K17321]
- AA314_02060: Glycerol-3-phosphate ABC transporter, permease protein UgpA [K17322]
- AA314_02059: Glycerol-3-phosphate ABC transporter, permease protein UgpE [K17323]
- AA314_02062: Glycerol-3-phosphate ABC transporter, ATP-binding protein UgpC [K17324]
- AA314_02061: Glycerol-3-phosphate ABC transporter, ATP-binding protein UgpC [K17325]
- AA314_02840: Phosphate ABC transporter, periplasmic phosphate-binding protein PstS [K02040]
- AA314_04089: Phosphate ABC transporter, periplasmic phosphate-binding protein PstS [K02040]
- AA314_07389: Phosphate ABC transporter, periplasmic phosphate-binding protein PstS [K02040]
- AA314_04088: Phosphate transport system permease protein PstC [K02037]
- AA314_04087: Phosphate transport system permease protein PstA [K02038]
- AA314_04086: Phosphate transport ATP-binding protein PstB [K02036; EC 7.3.2.1]
- AA314_02388: Branched-chain amino acid ABC transporter, amino acid-binding protein [K01999]
- AA314_02535: Branched-chain amino acid ABC transporter, amino acid-binding protein [K01999]
- AA314_02764: Branched-chain amino acid ABC transporter, amino acid-binding protein [K01999]
- AA314_03955: Branched-chain amino acid ABC transporter, amino acid-binding protein [K01999]
- AA314_09388: Branched-chain amino acid ABC transporter, amino acid-binding protein [K01999]
- AA314_09387: High-affinity branched-chain amino acid transport system permease protein LivH [K01997]
- AA314_09386: Branched-chain amino acid transport system permease protein LivM [K01998]
- AA314_09385: Branched-chain amino acid transport ATP-binding protein LivG [K01995]
- AA314_09384: Branched-chain amino acid transport ATP-binding protein LivF [K01996]
- AA314_03366: Oligopeptide ABC transporter, periplasmic oligopeptide-binding protein OppA [K15580]
- AA314_03367: Oligopeptide transport system permease protein OppB [K15581]
- AA314_03368: Oligopeptide transport system permease protein OppC [K15582]
- AA314_03979: Substrate-specific component BioY of biotin ECF transporter [K03523]
- AA314_10023: Substrate-specific component BioY of biotin ECF transporter [K03523]
- AA314_10024: Transmembrane component BioN of energizing module of biotin ECF transporter [K16783]
- AA314_10025: ATPase component BioM of energizing module of biotin ECF transporter [K16784; EC 7.6.2.-]
- AA314_04343: O-antigen export system permease protein RfbD [K09690]
- AA314_04344: Teichoic acid export ATP-binding protein TagH [K09691; EC 7.5.2.14]
- AA314_01941: ABC-type Na+ efflux pump, permease component [K09696]
- AA314_09557: ABC-type Na+ efflux pump, permease component [K09696]
- AA314_01942: putative ABC transporter ATP-binding protein [K09697; EC 7.2.2.4]
- AA314_09558: ABC-type Na+ transport system, ATPase component [K09697; EC 7.2.2.4]
- AA314_04206: Lipoprotein releasing system transmembrane protein LolC [K09808]
- AA314_04207: Lipoprotein releasing system ATP-binding protein LolD [K09810; EC 7.6.2.-]
- AA314_04647: Cytochrome c-type biogenesis protein CcmC, putative heme lyase for CcmE [K02195]
- AA314_04648: ABC transporter involved in cytochrome c biogenesis, CcmB subunit [K02194]
- AA314_04649: ABC transporter involved in cytochrome c biogenesis, ATPase component CcmA [K02193; EC 7.6.2.5]
- AA314_06770: membrane protein [K07091]
- AA314_06769: permease YjgP/YjgQ family protein [K11720]
- AA314_02154: Lipopolysaccharide ABC transporter, ATP-binding protein LptB [K06861; EC 7.5.2.5]
- AA314_08234: Cell division protein FtsX [K09811]
- AA314_08235: Cell division transporter, ATP-binding protein FtsE [K09812]
- AA314_01672: Lipid A export ATP-binding/permease protein MsbA [K11085; EC 7.5.2.6]
- AA314_04227: Lipid A export ATP-binding/permease protein MsbA [K11085; EC 7.5.2.6]
- AA314_01434: Lipid A export ATP-binding/permease protein MsbA [K18887]
- AA314_01433: Lipid A export ATP-binding/permease protein MsbA [K18888]
- AA314_01675: ATP-binding protein syrD [K06160]
